Nucleotide metabolism > purines > catabolism > allantoinase
Calamus simplicifolius, MapMan bin assignment (PLAZA 5.0)

Identifier: 6.1.5.7
Parent bin: Nucleotide metabolism > purines > catabolism

Genes assigned to this bin (2):
- CALSI_Maker00001144
- CALSI_Maker00044610
